EMBL GEMs Mycobacterium brisbanense JCM15654: Fatty Acid Degradation
Organism: Mycobacterium brisbanense JCM15654
3 reactions and 9 genes.
The model file names no subsystems; reactions are grouped by the subsystem or pathway that their identifiers have in BiGG, VMH, KEGG or MetaCyc, so a group may be only a fragment of its pathway.

1. Acyl-CoA dehydrogenase (butanoyl-CoA) (ACOAD1), EC 1.3.99.2
   Crotonoyl-CoA + H+ + NADH -> Butanoyl-CoA + NAD+  (cytosol)
   Genes: WP_062827261.1 or WP_062828121.1 or WP_062831683.1 or WP_062832271.1

2. Acyl-CoA dehydrogenase (hexanoyl-CoA) (ACOAD2), EC 1.3.1.44
   H+ + Trans-Hex-2-enoyl-CoA + NADH -> Hexanoyl-CoA (n-C6:0CoA) + NAD+  (cytosol)
   Genes: WP_062827261.1 or WP_062831683.1

3. Fatty acid  CoA ligase  tetradecanoate (FACOAL140)
   ATP + CoA + Tetradecanoate (n-C14:0) -> AMP + Diphosphate + Tetradecanoyl-CoA (n-C14:0CoA)  (cytosol)
   Genes: WP_062827581.1 or WP_062827991.1 or WP_062831060.1 or WP_062831224.1 or WP_062831875.1

Genes: WP_062827261.1, WP_062828121.1, WP_062831683.1, WP_062832271.1, WP_062827581.1, WP_062827991.1, WP_062831060.1, WP_062831224.1, WP_062831875.1